A KEGG organism pathway
Organism: Aethina tumida (small hive beetle) (Eukaryotes > Animals > Insects > Coleoptera)
Derived from the reference map by orthology, which does not show that the pathway is active here.

## Interactions and regulation (reference wiring, genes placed by orthology)
- Key: -> activation, -| inhibition, => induced expression, =| repressed expression, --- binding, -+- dissociation, ..> indirect effect, -/- lost interaction, ... state change.
- the complex of Abi + HSPC300 + Hem + Sra-1 -> Arpc5 group (Arpc5, Arpc4, Arpc3A, Arp3, Arp2, Arpc2, 109594038 [ARPC1A_B])
- Arpc5 group -> 109599162 [ACTB_G1] group (109599162 [ACTB_G1], 109605663 [ACTB_G1], 109606151 [ACTB_G1], 109607869 [ACTB_G1], 109608430 [ACTB_G1], 126266402 [ACTB_G1])
- wg group (wg, Wnt6, Wnt2, Wnt10, 109598842 [WNT8], 109596158 [WNT11]) -> the complex of arr + 109601341 [FZD5_8]/109597475 [FZD4]
- the complex of arr + 109601341 [FZD5_8]/109597475 [FZD4] -> dsh
- dsh -| the complex of sgg + Axn
- p120ctn -> Vav
- p120ctn -| Rho1/109601221 [RHOA]
- Vav -> 109594294 [CDC42]/109594307 [CDC42]; Mtl group (Mtl, 109596640 [RAC1], 109598321 [RAC1], 109605154 [RAC1])
- Rho1/109601221 [RHOA] -> 109601695 [ROCK1]
- 109595654 [CTNNB1] -> 109595654 [CTNNB1] (indirect effect)
- 109595654 [CTNNB1] -+- 109596403 [CTNNA]
- 109595654 [CTNNB1] -> the complex of pan + nej
- sgg -| 109595654 [CTNNB1] (phosphorylation)
- Axn -> the complex of sgg + 109609602 [CSNK1A]
- cact -+- Rel
- p120ctn -> RhoGAPp190
- RhoGAPp190 -| Rho1/109601221 [RHOA]
- 109595654 [CTNNB1] --- 109596403 [CTNNA]
- 109596403 [CTNNA] --- jub; 109599162 [ACTB_G1] group; pyd group (pyd, 109605080 [AF6], 109600187 [VCL], 109598117 [ACTN1_4])
- 109596403 [CTNNA] -> the complex of kibra + Mer
- jub -> the complex of scalloped + yki (indirect effect)
- jub -| the complex of wts + mats
- the complex of wts + mats -| the complex of scalloped + yki (phosphorylation)
- pyd group --- 109599162 [ACTB_G1] group
- kibra -> the complex of wts + mats
- Mer -> sav
- sav -> wts (phosphorylation)
- Tao -> lic (phosphorylation)
- lic -> p38b (phosphorylation)
- p38b -> Tao
- Egfr -> Ras64B/Ras85D (indirect effect)
- 109595060 [MAP2K1]/109609505 [MAP2K1] -> rl (phosphorylation)
- the complex of Abi + HSPC300 + Hem + Sra-1 -> Arpc5 group
- 109599162 [ACTB_G1] group -> Grd/Lcch3/Rdl (indirect effect)
- Sur-8 -> Ras64B/Ras85D
- 109596328 [PCDH15] --- the complex of Tmhs/109597379 [LHFPL]/109601499 [LHFPL] + 109609254 [TMIE] + 109601921 [TMC]/126264523 [TMC] + Cib2
- Sans/109604234 [USH1C] --- Myo31DF/Myo95E/109606510 [MYO1]
- wg group -> the complex of arr + 109601341 [FZD5_8]/109597475 [FZD4]
- the complex of arr + 109601341 [FZD5_8]/109597475 [FZD4] -> 109595654 [CTNNB1] (indirect effect)
- 109595654 [CTNNB1] -> the complex of pan + nej
- ds --- ft
- ft --- 109608610 [AMOTL]; the complex of 109609651 [MPDZ] + sdt; Gug
- stan --- the complex of stan + Vang
- kug --- Gug; Abi group (Abi, Hem, Sra-1, HSPC300)
- Vang -> 109609363 [PRICKLE]
- 109596158 [WNT11] -> the complex of stan + 109601341 [FZD5_8]/109597475 [FZD4]
- the complex of stan + 109601341 [FZD5_8]/109597475 [FZD4] -> the complex of dsh + dgo
- the complex of dsh + dgo -> DAAM
- the complex of dsh + dgo -> Mtl group (indirect effect)
- DAAM -+- Rho1/109601221 [RHOA]
- Rho1/109601221 [RHOA] -> bsk (indirect effect)
- Mtl group -> bsk (indirect effect)

## Genes
- Wnt6 (109604842): wingless-type MMTV integration site family, member 6 [K00445]
- Wnt2 (109597141): wingless-type MMTV integration site family, member 7 [K00572]
- 109598842: protein Wnt-8b-like isoform X1 [K00714]
- Wnt10 (109604840): wingless-type MMTV integration site family, member 10 [K01357]
- 109596158: wingless-type MMTV integration site family, member 11 [K01384]
- 109595654: catenin beta 1 [K02105]
- Axn (109599437): axin 1 [K02157]
- dsh (109603270): segment polarity protein dishevelled [K02353]
- 109597475: frizzled-4 [K02354]
- 109601341: frizzled 5/8 [K02375]
- Rel (109595648): nuclear factor NF-kappa-B p105 subunit [K02580]
- arr (109598180): low density lipoprotein receptor-related protein 5/6 [K03068]
- sgg (109595439): glycogen synthase kinase-3 beta isoform X1 [K03083; EC 2.7.11.26]
- wg (109604806): wingless-type MMTV integration site family, member 1 [K03209]
- Egfr (109595878): epidermal growth factor receptor isoform X2 [K04361; EC 2.7.10.1]
- Cad96Ca (109595758): tyrosine kinase receptor Cad96Ca [K04362; EC 2.7.10.1]
- 109595060: dual specificity mitogen-activated protein kinase kinase dSOR1 [K04368; EC 2.7.12.2]
- 109609505: dual specificity mitogen-activated protein kinase kinase dSOR1-like [K04368; EC 2.7.12.2]
- rl (109603469): mitogen-activated protein kinase 1 [K04371; EC 2.7.11.24]
- 109596640: ras-like GTP-binding protein RhoL [K04392]
- 109598321: ras-like GTP-binding protein RhoL [K04392]
- Mtl (109599988): ras-related C3 botulinum toxin substrate 1 [K04392]
- 109605154: ras-related protein Rac1 [K04392]
- 109594294: cdc42 homolog [K04393]
- 109594307: cdc42 homolog [K04393]
- Tao (109600186): serine/threonine-protein kinase Tao [K04429; EC 2.7.11.1]
- lic (109608832): dual specificity mitogen-activated protein kinase kinase 6 [K04432; EC 2.7.12.2]
- bsk (109597490): stress-activated protein kinase JNK isoform X1 [K04440; EC 2.7.11.24]
- p38b (109600802): mitogen-activated protein kinase p38b [K04441; EC 2.7.11.24]
- pan (109595558): transcription factor 7-like 2 [K04491]
- nej (109596465): CREB-binding protein isoform X1 [K04498; EC 2.3.1.48]
- 109609140: presenilin 1 [K04505; EC 3.4.23.-]
- Vang (109604932): vang-like [K04510]
- 109609363: prickle [K04511]
- DAAM (109598414): disheveled-associated activator of morphogenesis 1 isoform X1 [K04512]
- Rho1 (109594338): ras-like GTP-binding protein Rho1 isoform X1 [K04513]
- 109601221: ras-like GTP-binding protein Rho1 [K04513]
- 109601695: Rho-associated protein kinase 1 [K04514; EC 2.7.11.39]
- stan (109599066): cadherin EGF LAG seven-pass G-type receptor 1 [K04600]
- cact (109594517): NF-kappa-B inhibitor alpha [K04734]
- 109597306: tyrosine-protein kinase Dnt [K05128; EC 2.7.10.1]
- Grd (109595255): gamma-aminobutyric acid receptor alpha-like [K05175]
- Lcch3 (109597677): gamma-aminobutyric acid receptor subunit beta-like [K05181]
- Rdl (109599396): gamma-aminobutyric acid receptor subunit beta isoform X1 [K05181]
- Gug (109604211): arginine-glutamic acid dipeptide repeats protein [K05628]
- 109596403: catenin alpha [K05691]
- 109599162: actin, muscle [K05692]
- 109605663: actin, muscle [K05692]
- 109606151: actin, acrosomal process isoform-like [K05692]
- 109607869: actin-5C [K05692]
- 109608430: actin-5C [K05692]
- 126266402: actin-5C-like [K05692]
- 109598117: alpha-actinin, sarcomeric isoform X1 [K05699]
- 109600187: vinculin isoform X1 [K05700]
- pyd (109608436): tight junction protein 1 [K05701]
- 109605080: afadin [K05702]
- Fak (109608216): focal adhesion kinase 1 isoform X3 [K05725; EC 2.7.10.2]
- Vav (109593850): guanine nucleotide exchange factor VAV [K05730]
- RhoGAPp190 (109600116): glucocorticoid receptor DNA-binding factor 1 [K05732]
- Sra-1 (109605081): cytoplasmic FMR1 interacting protein [K05749]
- Hem (109608686): NCK-associated protein 1 [K05750]
- Abi (109594852): abl interactor 2 [K05751]
- HSPC300 (109609508): chromosome 3 open reading frame 10 [K05752]
- Arpc5 (109599736): actin related protein 2/3 complex, subunit 5 [K05754]
- Arpc4 (109602425): actin related protein 2/3 complex, subunit 4 [K05755]
- Arpc3A (109604016): actin related protein 2/3 complex, subunit 3 [K05756]
- 109594038: actin-related protein 2/3 complex subunit 1A-B [K05757]
- Arpc2 (109609309): actin related protein 2/3 complex, subunit 2 [K05758]
- sdt (109598187): MAGUK p55 subfamily member 5 [K06091]
- 109609651: patj homolog isoform X1 [K06095]
- 109608610: angiomotin like [K06104]
- 109603734: presenilin enhancer 2 [K06170]
- 109605576: nicastrin [K06171]
- aph-1 (109601322): gamma-secretase subunit APH-1 [K06172]
- 109595846: serine/threonine-protein phosphatase alpha-3 isoform [K06269; EC 3.1.3.16]
- 109595862: serine/threonine-protein phosphatase PP1-beta catalytic subunit isoform X1 [K06269; EC 3.1.3.16]
- 109595866: serine/threonine-protein phosphatase alpha-2 isoform-like isoform X2 [K06269; EC 3.1.3.16]
- 109597500: serine/threonine-protein phosphatase alpha-2 isoform [K06269; EC 3.1.3.16]
- 109597501: serine/threonine-protein phosphatase alpha-2 isoform-like [K06269; EC 3.1.3.16]
- 109602507: serine/threonine-protein phosphatase PP1-beta [K06269; EC 3.1.3.16]
- 109605877: serine/threonine-protein phosphatase alpha-2 isoform [K06269; EC 3.1.3.16]
- 14-3-3epsilon (109600176): 14-3-3 protein epsilon [K06630]
- mats (109598268): MOB kinase activator 1 [K06685]
- 109594866: disintegrin and metalloproteinase domain-containing protein 10-like isoform X1 [K06704; EC 3.4.24.81]
- kuz (109608669): disintegrin and metalloproteinase domain-containing protein 10 isoform X1 [K06704; EC 3.4.24.81]
- Ras85D (109602915): ras-like protein 1 [K07827]
- Ras64B (109594361): ras-like protein 2 [K07830]
- wts (109599635): serine/threonine-protein kinase Warts [K08791; EC 2.7.11.1]
- 109609602: casein kinase I isoform X1 [K08957; EC 2.7.11.1]
- scalloped (109603448): transcriptional enhancer factor [K09448]
- Myo31DF (109598231): unconventional myosin ID [K10356]
- Myo95E (109600998): unconventional myosin-Ib [K10356]
- 109606510: unconventional myosin IC isoform X2 [K10356]
- 14-3-3zeta (109594907): 14-3-3 protein zeta isoform X1 [K16197]
- 109596328: protocadherin-15 [K16500]
- kug (109603458): fat-like cadherin-related tumor suppressor homolog isoform X1 [K16506]
- ds (109604222): protocadherin-16/23 [K16507]
- ft (109609384): protocadherin Fat 4 [K16669]
- jub (109596888): LIM domain-containing protein [K16682]
- Mer (109602751): merlin [K16684]
- kibra (109604808): protein KIBRA [K16685]
- sav (109609327): scaffold protein salvador [K16686]
- yki (109601635): transcriptional coactivator YAP1 [K16687]
- Arp2 (109600559): actin-related protein 2 isoform X2 [K17260]
- Arp3 (109596841): actin-related protein 3 [K18584]
- Sur-8 (109600010): leucine-rich repeat protein SHOC2 [K19613]
- dgo (109603127): ankyrin repeat domain-containing protein 6 [K21435]
- 109604234: harmonin [K21877]
- Sans (109596927): Usher syndrome type-1G protein [K21878]
- 109601921: transmembrane channel-like protein 7 [K21988]
- 126264523: transmembrane channel-like protein 7 isoform X1 [K21988]
- p120ctn (109600088): catenin delta-2 [K23491]
- Cib2 (109603539): calcium and integrin-binding protein 2 [K23837]
- 109597379: LHFPL tetraspan subfamily member 2a protein [K23893]
- 109601499: LHFPL tetraspan subfamily member 6 protein [K23893]
- Tmhs (109607391): LHFPL tetraspan subfamily member 3 protein [K23893]
- 109609254: transmembrane inner ear expressed protein [K23907]

This pathway is Cadherin signaling - Aethina tumida (small hive beetle).
KEGG pathway atd04519
